# Lysine biosynthesis - Alcaligenes ammonioxydans
KEGG pathway aamm00300
Organism: Alcaligenes ammonioxydans (Prokaryotes > Bacteria > Betaproteobacteria > Alcaligenes)
Projected from a reference pathway through KEGG orthologs, so not all of it need apply to this organism.
Class: Metabolism > Amino acid metabolism

Lysine biosynthesis, succinyl-DAP pathway, aspartate => lysine (module M00016, complete in this genome)
1. L-Aspartate => 4-Phospho-L-aspartate. ATP + L-Aspartate <=> ADP + 4-Phospho-L-aspartate (R00480, EC 2.7.2.4). Catalysed by aspartate kinase: FE795_04600.
2. 4-Phospho-L-aspartate => L-Aspartate 4-semialdehyde. L-Aspartate 4-semialdehyde + Orthophosphate + NADP+ <=> 4-Phospho-L-aspartate + NADPH + H+ (R02291, EC 1.2.1.11). Catalysed by aspartate-semialdehyde dehydrogenase: asd (FE795_10090).
3. L-Aspartate 4-semialdehyde => (2S,4S)-4-Hydroxy-2,3,4,5-tetrahydrodipicolinate. L-Aspartate 4-semialdehyde + Pyruvate <=> (2S,4S)-4-Hydroxy-2,3,4,5-tetrahydrodipicolinate + H2O (R10147, EC 4.3.3.7). Catalysed by 4-hydroxy-tetrahydrodipicolinate synthase: FE795_01605, FE795_03995, FE795_04365.
4. (2S,4S)-4-Hydroxy-2,3,4,5-tetrahydrodipicolinate => 2,3,4,5-Tetrahydrodipicolinate. 2,3,4,5-Tetrahydrodipicolinate + NAD+ + H2O <=> (2S,4S)-4-Hydroxy-2,3,4,5-tetrahydrodipicolinate + NADH + H+ (R04198, EC 1.17.1.8). Catalysed by 4-hydroxy-tetrahydrodipicolinate reductase: dapB (FE795_12750). Alternatively: 2,3,4,5-Tetrahydrodipicolinate + NADP+ + H2O <=> (2S,4S)-4-Hydroxy-2,3,4,5-tetrahydrodipicolinate + NADPH + H+ (R04199, EC 1.17.1.8). Catalysed by 4-hydroxy-tetrahydrodipicolinate reductase: dapB.
5. 2,3,4,5-Tetrahydrodipicolinate => N-Succinyl-2-L-amino-6-oxoheptanedioate. Succinyl-CoA + 2,3,4,5-Tetrahydrodipicolinate + H2O <=> CoA + N-Succinyl-2-L-amino-6-oxoheptanedioate (R04365, EC 2.3.1.117). Catalysed by 2,3,4,5-tetrahydropyridine-2,6-dicarboxylate N-succinyltransferase: dapD (FE795_06995).
6. N-Succinyl-2-L-amino-6-oxoheptanedioate <=> N-Succinyl-LL-2,6-diaminoheptanedioate. N-Succinyl-LL-2,6-diaminoheptanedioate + 2-Oxoglutarate <=> N-Succinyl-2-L-amino-6-oxoheptanedioate + L-Glutamate (R04475, EC 2.6.1.17). Catalysed by acetylornithine/N-succinyldiaminopimelate aminotransferase: FE795_00385.
7. N-Succinyl-LL-2,6-diaminoheptanedioate => LL-2,6-Diaminoheptanedioate. N-Succinyl-LL-2,6-diaminoheptanedioate + H2O <=> Succinate + LL-2,6-Diaminoheptanedioate (R02734, EC 3.5.1.18). Catalysed by succinyl-diaminopimelate desuccinylase: dapE (FE795_06990).
8. LL-2,6-Diaminoheptanedioate <=> meso-2,6-Diaminoheptanedioate (R02735, EC 5.1.1.7). Catalysed by diaminopimelate epimerase: dapF (FE795_01920).
9. meso-2,6-Diaminoheptanedioate => L-Lysine. meso-2,6-Diaminoheptanedioate <=> L-Lysine + CO2 (R00451, EC 4.1.1.20). Catalysed by diaminopimelate decarboxylase: lysA (FE795_16585).

Further reactions
2-Oxoadipate <=> L-2-Aminoadipate. L-2-Aminoadipate + 2-Oxoglutarate <=> 2-Oxoadipate + L-Glutamate (R01939, EC 2.6.1.39). Catalysed by 2-aminoadipate transaminase: FE795_16345.
L-2-Amino-6-oxoheptanedioate <=> meso-2,6-Diaminoheptanedioate. meso-2,6-Diaminoheptanedioate + NADP+ + H2O <=> L-2-Amino-6-oxoheptanedioate + Ammonia + NADPH + H+ (R02755, EC 1.4.1.16). Catalysed by diaminopimelate dehydrogenase: FE795_13565.
meso-2,6-Diaminoheptanedioate => UDP-N-acetylmuramoyl-L-alanyl-gamma-D-glutamyl-meso-2,6-diaminopimelate. ATP + UDP-N-acetylmuramoyl-L-alanyl-D-glutamate + meso-2,6-Diaminoheptanedioate <=> ADP + Orthophosphate + UDP-N-acetylmuramoyl-L-alanyl-gamma-D-glutamyl-meso-2,6-diaminopimelate (R02788, EC 6.3.2.13). Catalysed by MurE/MurF fusion protein: murF (FE795_03660).
UDP-N-acetylmuramoyl-L-alanyl-gamma-D-glutamyl-meso-2,6-diaminopimelate => UDP-N-acetylmuramoyl-L-alanyl-D-glutamyl-6-carboxy-L-lysyl-D-alanyl-D-alanine. ATP + UDP-N-acetylmuramoyl-L-alanyl-gamma-D-glutamyl-meso-2,6-diaminopimelate + D-Alanyl-D-alanine <=> ADP + Orthophosphate + UDP-N-acetylmuramoyl-L-alanyl-D-glutamyl-6-carboxy-L-lysyl-D-alanyl-D-alanine (R04617, EC 6.3.2.10). Catalysed by MurE/MurF fusion protein: murF.
L-Homoserine <=> L-Aspartate 4-semialdehyde. L-Homoserine + NAD+ <=> L-Aspartate 4-semialdehyde + NADH + H+ (R01773, EC 1.1.1.3). Catalysed by homoserine dehydrogenase: FE795_05400.
L-Homoserine <=> L-Aspartate 4-semialdehyde. L-Homoserine + NADP+ <=> L-Aspartate 4-semialdehyde + NADPH + H+ (R01775, EC 1.1.1.3). Catalysed by homoserine dehydrogenase: FE795_05400.

Modules complete in this genome
Lysine biosynthesis, DAP dehydrogenase pathway, aspartate => lysine (M00526)
Lysine biosynthesis, succinyl-DAP pathway, aspartate => lysine (M00016)
